A KEGG organism pathway
Organism: Microbacterium resistens (Prokaryotes > Bacteria > Actinomycetota > Microbacterium)
Derived from the reference map by orthology, which does not show that the pathway is active here.

Genes
* ssb (K8F61_05635): single-stranded DNA-binding protein [K03111]
* K8F61_13825: single-stranded DNA-binding protein [K03111]
* K8F61_17280: single-stranded DNA-binding protein [K03111]
* recF (K8F61_13555): DNA replication/repair protein RecF [K03629]
* recO (K8F61_03505): DNA repair protein RecO [K03584]
* recR (K8F61_18330): recombination mediator RecR [K06187]
* recA (K8F61_06825): recombinase RecA [K03553]
* polA (K8F61_04220): DNA polymerase I [K02335; EC 2.7.7.7]
* ruvA (K8F61_04520): Holliday junction branch migration protein RuvA [K03550]
* ruvB (K8F61_04515): Holliday junction branch migration DNA helicase RuvB [K03551; EC 5.6.2.4]
* ruvC (K8F61_04525): crossover junction endodeoxyribonuclease RuvC [K01159; EC 3.1.21.10]
* K8F61_06055: ATP-dependent DNA helicase RecG [K03655; EC 5.6.2.4]
* dnaE (K8F61_02550): DNA polymerase III subunit alpha [K02337; EC 2.7.7.7]
* dnaN (K8F61_13565): DNA polymerase III subunit beta [K02338; EC 2.7.7.7]
* K8F61_17305: hypothetical protein [K02338; EC 2.7.7.7]
* K8F61_18325: DNA polymerase III subunit gamma and tau [K02343; EC 2.7.7.7]
* K8F61_03350: DNA polymerase III subunit delta [K02340; EC 2.7.7.7]
* K8F61_18490: DNA polymerase III subunit delta' [K02341; EC 2.7.7.7]
* K8F61_01085: 3'-5' exonuclease [K02342; EC 2.7.7.7]
* K8F61_03870: 3'-5' exonuclease [K02342; EC 2.7.7.7]
* K8F61_04340: primosomal protein N' [K04066; EC 5.6.2.4]

This pathway is Homologous recombination - Microbacterium resistens.
KEGG pathway mrn03440
Class: Genetic Information Processing > Replication and repair
